SRR22360834_bin.10 (ParkinsonLab/Chicken_microbiome): GDP-mannose biosynthesis
Organism: Candidatus Heritagella intestinalis
3 reactions and 2 genes.

- D-mannose-6-phosphate <=> D-fructose-6-phosphate in the cytosol. D-mannose-6-phosphate aldose-ketose-isomerase (EC 5.3.1.8), encoded by k141_16804_1529_2482. KEGG R00772; MetaNetX MNXR106679.
- D-mannose-6-phosphate <=> D-Mannose1-phosphate in the cytosol. D-Mannose 6-phosphate 1,6-phosphomutase (EC 5.4.2.8, 2.7.5.7), encoded by k141_26494_2805_4148. KEGG R01818; MetaNetX MNXR101729.
- D-mannose-6-phosphate <=> 6-O-phosphonato-beta-D-fructofuranose in the cytosol. D-mannose-6-phosphate aldose-ketose-isomerase (EC 5.3.1.8), encoded by k141_16804_1529_2482.